One subsystem of AGORA2 Candidatus Dorea massiliensis AP6, a genome-scale metabolic model of Candidatus Dorea massiliensis AP6, version 2.01: 3 reactions and 3 genes.

- L-histidine → Ammonium + Urocanate in the cytosol. Histidase (EC 4.3.1.3), encoded by BN347_RS03610.
- Water + imidazole-4-acetaldehyde + Nicotinamide adenine dinucleotide → 2 proton + imidazol-4-ylacetate + Nicotinamide adenine dinucleotide - reduced in the cytosol. Imidazole Acetaldeyde Dehydrogenase (EC 1.2.1.3), encoded by BN347_RS01960.
- 4-Imidazolone-5-propanoate + Water → N-Formimidoyl-L-glutamate + proton in the cytosol. Imidazolonepropionase (EC 3.5.2.7), encoded by BN347_RS03595.

Genes: BN347_RS03610, BN347_RS01960, BN347_RS03595

Subsystem: Histidine metabolism